Path2Models BMID000000141841: Glutathione metabolism
Organism: Burkholderia thailandensis (strain E264 / ATCC 700388 / DSM 13276 / CIP 106301)
19 reactions and 38 genes.
The model assigns no subsystems; reactions are grouped by the KEGG pathway of their KEGG reaction, so a group may be only a fragment of its pathway. Arrows are two-way because the pipeline did not curate directions.

1. 6-phospho-D-gluconate:NADP+ 2-oxidoreductase (decarboxylating) (MNXR2793_i), EC 1.1.1.-, 1.1.1.44
   CO(2) + D-ribulose 5-phosphate(2-) + NADPH <=> 6-phosphonatooxy-D-gluconate + NADP(+)  (intracellular)
   Genes: gndA [BTH_II0631] or MetaCyc_GJMY_3975_MONOMER

2. D-glucose-6-phosphate:NADP+ 1-oxidoreductase (MNXR2456_i), EC 1.1.1.49
   H(+) + 6-O-phosphono-D-glucono-1,5-lactone + NADPH <=> NADP(+) + beta-D-glucose 6-phosphate(2-)  (intracellular)
   Genes: zwf [BTH_I1552] or MetaCyc_GJMY_1552_MONOMER

3. Isocitrate:NADP+ oxidoreductase (decarboxylating) (MNXR31729_i), EC 1.1.1.42
   CO(2) + 2-oxoglutarate + NADPH <=> NADP(+) + isocitrate(3-)  (intracellular)
   Genes: icd [BTH_I0759]

4. glutathione:NADP+ oxidoreductase (MNXR2826_i), EC 1.6.4.2, 1.8.1.7
   H(+) + glutathione disulfide(2-) + NADPH <=> NADP(+) + 2 glutathione  (intracellular)
   Genes: gor [BTH_I0272] or MetaCyc_GJMY_272_MONOMER

5. glutathione:hydrogen-peroxide oxidoreductase (MNXR2828_i), EC 1.11.1.9
   hydrogen peroxide + 2 glutathione <=> glutathione disulfide(2-) + 2 H2O  (intracellular)
   Genes: BTH_RS22490 [BTH_I2011] or MetaCyc_GJMY_2012_MONOMER

6. glutathione:lipid-hydroperoxide oxidoreductase (MNXR59453_i), EC 1.11.1.12
   lipid + glutathione disulfide(2-) + 2 H2O <=> alkyl hydroperoxide + 2 glutathione  (intracellular)
   Genes: MetaCyc_GJMY_2012_MONOMER

7. gamma-L-glutamyl-L-cysteine:glycine ligase (ADP-forming) (MNXR2832_i), EC 6.3.2.3
   H(+) + glutathione + ADP + phosphate <=> glycine + ATP + L-gamma-glutamyl-L-cysteinate(1-)  (intracellular)
   Genes: gshB [BTH_I0410] or MetaCyc_GJMY_410_MONOMER

8. L-glutamate:L-cysteine gamma-ligase (ADP-forming) (MNXR32879_i), EC 6.3.2.2
   H(+) + L-gamma-glutamyl-L-cysteinate(1-) + ADP + phosphate <=> ATP + L-cysteine zwitterion + L-glutamate  (intracellular)
   Genes: gshA [BTH_I0087] or gshA [BTH_I0409] or MetaCyc_GJMY_87_MONOMER or MetaCyc_GJMY_409_MONOMER

9. L-cysteinylglycine dipeptidase (MNXR718_i), EC 3.4.11.1, 3.4.11.2, 3.4.11.23, 3.4.13.-, 3.4.13.18, 3.4.13.3
   H2O + L-cysteinylglycine <=> glycine + L-cysteine zwitterion  (intracellular)
   Genes: pepN [BTH_I1608] or BTH_RS27220 [BTH_I2945] or BTH_RS16395 [BTH_I0823] or MetaCyc_GJMY_1608_MONOMER

10. R04951 (MNXR15854_i), EC 3.4.11.1, 3.4.11.2, 3.4.11.23, 3.4.13.-
   H2O + R-S-Cysteinylglycine <=> S-alkyl-L-cysteine + glycine  (intracellular)
   Genes: pepN [BTH_I1608] or BTH_RS27220 [BTH_I2945] or BTH_RS16395 [BTH_I0823]

11. (5-Glutamyl)-peptide:amino-acid 5-glutamyltransferase (MNXR48635_i), EC 2.3.2.2
   H2O + R-S-Glutathione <=> H(+) + R-S-Cysteinylglycine + L-glutamate  (intracellular)
   Genes: BTH_RS14165 [BTH_I0389] or BTH_RS15265 [BTH_I0604] or ggt [BTH_II1134]

12. glutathione gamma-glutamylaminopeptidase (MNXR31648_i), EC 2.3.2.2, 3.4.11.4, 3.4.19.13
   H2O + glutathione <=> L-cysteinylglycine + L-glutamate  (intracellular)
   Genes: BTH_RS14165 [BTH_I0389] or BTH_RS15265 [BTH_I0604] or ggt [BTH_II1134]

13. glutathione:L-amino-acid 5-glutamyltransferase (MNXR54737_i), EC 2.3.2.2
   H(+) + an L-amino acid + glutathione <=> 5-L-glutamyl amino acid + L-cysteinylglycine  (intracellular)
   Genes: BTH_RS14165 [BTH_I0389] or BTH_RS15265 [BTH_I0604] or ggt [BTH_II1134] or MetaCyc_GJMY_389_MONOMER or MetaCyc_GJMY_604_MONOMER or MetaCyc_GJMY_4477_MONOMER

14. (5-L-Glutamyl)-L-amino-acid 5-glutamyltransferase (cyclizing) (MNXR54280_i), EC 2.3.2.4
   H(+) + an L-amino acid + 5-oxo-L-prolinate <=> 5-L-glutamyl amino acid  (intracellular)

15. 5-oxo-L-proline amidohydrolase (ATP-hydrolysing) (MNXR33124_i), EC 3.5.2.9
   2 H2O + ATP + 5-oxo-L-prolinate <=> H(+) + ADP + L-glutamate + phosphate  (intracellular)

16. RX:glutathione R-transferase (MNXR51629_i), EC 2.5.1.18
   hexyl group + R-S-Glutathione <=> glutathione + RX  (intracellular)
   Genes: BTH_RS13400 [BTH_I0235] or BTH_RS17755 [BTH_I1087] or BTH_RS18500 [BTH_I1237] or BTH_RS18505 [BTH_I1238] or BTH_RS18585 [BTH_I1255] or BTH_RS21290 [BTH_I1781] or BTH_RS00085 [BTH_II0016] or BTH_RS02115 [BTH_II0407] or BTH_RS05125 [BTH_II0987] or BTH_RS09065 [BTH_II1768]

17. S-adenosylmethioninamine:spermidine 3-aminopropyltransferase (MNXR4895_i), EC 2.5.1.16, 2.5.1.22
   H(+) + 5'-S-methyl-5'-thioadenosine + spermine(4+) <=> spermidine(3+) + S-adenosylmethioninaminium  (intracellular)
   Genes: speE [BTH_I1194] or BTH_RS06430 [BTH_II1257]

18. S-adenosylmethioninamine:putrescine 3-aminopropyltransferase (MNXR4892_i), EC 2.5.1.16
   H(+) + spermidine(3+) + 5'-S-methyl-5'-thioadenosine <=> putrescine + S-adenosylmethioninaminium  (intracellular)
   Genes: speE [BTH_I1194] or BTH_RS06430 [BTH_II1257] or MetaCyc_GJMY_1194_MONOMER or MetaCyc_GJMY_4600_MONOMER

19. S-adenosylmethioninamine:cadaverine 3-aminopropyltransferase (MNXR60752_i), EC 2.5.1.16
   H(+) + 5'-S-methyl-5'-thioadenosine + aminopropylcadaverine <=> S-adenosylmethioninaminium + cadaverine  (intracellular)
   Genes: speE [BTH_I1194] or BTH_RS06430 [BTH_II1257]